Phenylalanine, tyrosine and tryptophan biosynthesis - Methanosarcina lacustris
KEGG pathway mls00400
Organism: Methanosarcina lacustris (Prokaryotes > Archaea > Methanobacteriota > Methanosarcina)
Derived from the reference map by orthology, which does not show that the pathway is active here.
Class: Metabolism > Amino acid metabolism

[Tryptophan biosynthesis, chorismate => tryptophan (module M00023, complete in this genome)]
1. Chorismate => Anthranilate. Chorismate + Ammonia <=> Anthranilate + Pyruvate + H2O (R00985, EC 4.1.3.27). Catalysed by anthranilate synthase component I: MSLAZ_1788; anthranilate synthase component II: MSLAZ_1789. Alternatively: Chorismate + L-Glutamine <=> Anthranilate + Pyruvate + L-Glutamate (R00986, EC 4.1.3.27). Catalysed by anthranilate synthase component I: MSLAZ_1788; anthranilate synthase component II: MSLAZ_1789.
2. Anthranilate <=> N-(5-Phospho-D-ribosyl)anthranilate. N-(5-Phospho-D-ribosyl)anthranilate + Diphosphate <=> Anthranilate + 5-Phospho-alpha-D-ribose 1-diphosphate (R01073, EC 2.4.2.18). Catalysed by anthranilate phosphoribosyltransferase: MSLAZ_1786.
3. N-(5-Phospho-D-ribosyl)anthranilate <=> 1-(2-Carboxyphenylamino)-1-deoxy-D-ribulose 5-phosphate (R03509, EC 5.3.1.24). Catalysed by phosphoribosylanthranilate isomerase: MSLAZ_1787.
4. 1-(2-Carboxyphenylamino)-1-deoxy-D-ribulose 5-phosphate <=> Indoleglycerol phosphate. 1-(2-Carboxyphenylamino)-1-deoxy-D-ribulose 5-phosphate <=> Indoleglycerol phosphate + CO2 + H2O (R03508, EC 4.1.1.48). Catalysed by indole-3-glycerol phosphate synthase: MSLAZ_1783.
5. Indoleglycerol phosphate <=> L-Tryptophan. L-Serine + Indoleglycerol phosphate <=> L-Tryptophan + D-Glyceraldehyde 3-phosphate + H2O (R02722, EC 4.2.1.20). Catalysed by tryptophan synthase alpha chain: MSLAZ_1785; tryptophan synthase beta chain: MSLAZ_1784; tryptophan synthase beta chain: MSLAZ_2392.

[Shikimate pathway, phosphoenolpyruvate + erythrose-4P => chorismate (module M00022, partly present)]
1. Phosphoenolpyruvate + D-Erythrose 4-phosphate => 2-Dehydro-3-deoxy-D-arabino-heptonate 7-phosphate. Reaction R01826. No gene is listed for this step.
2. 2-Dehydro-3-deoxy-D-arabino-heptonate 7-phosphate => 3-Dehydroquinate. Reaction R03083. No gene is listed for this step.
3. 3-Dehydroquinate <=> 3-Dehydroshikimate. 3-Dehydroquinate <=> 3-Dehydroshikimate + H2O (R03084, EC 4.2.1.10). Catalysed by 3-dehydroquinate dehydratase I: MSLAZ_0042.
4. 3-Dehydroshikimate <=> Shikimate. Shikimate + NADP+ <=> 3-Dehydroshikimate + NADPH + H+ (R02413, EC 1.1.1.25). Catalysed by shikimate dehydrogenase: MSLAZ_0041.
5. Shikimate => Shikimate 3-phosphate. ATP + Shikimate <=> ADP + Shikimate 3-phosphate (R02412, EC 2.7.1.71). Catalysed by shikimate kinase: MSLAZ_0962, MSLAZ_1589.
6. Shikimate 3-phosphate <=> 5-O-(1-Carboxyvinyl)-3-phosphoshikimate. Phosphoenolpyruvate + Shikimate 3-phosphate <=> Orthophosphate + 5-O-(1-Carboxyvinyl)-3-phosphoshikimate (R03460, EC 2.5.1.19). Catalysed by 3-phosphoshikimate 1-carboxyvinyltransferase: MSLAZ_0151.
7. 5-O-(1-Carboxyvinyl)-3-phosphoshikimate => Chorismate. 5-O-(1-Carboxyvinyl)-3-phosphoshikimate <=> Chorismate + Orthophosphate (R01714, EC 4.2.3.5). Catalysed by chorismate synthase: MSLAZ_0308.

[Phenylalanine biosynthesis, chorismate => phenylpyruvate => phenylalanine (module M00024, partly present)]
1. Chorismate <=> Prephenate (R01715, EC 5.4.99.5). Catalysed by chorismate mutase: MSLAZ_0961.
2. Prephenate => Phenylpyruvate. Prephenate <=> Phenylpyruvate + H2O + CO2 (R01373, EC 4.2.1.51). Catalysed by prephenate dehydratase: MSLAZ_2424.
3. Phenylpyruvate <=> L-Phenylalanine. L-Phenylalanine + 2-Oxoglutarate <=> Phenylpyruvate + L-Glutamate (R00694, EC 2.6.1.1, 2.6.1.9). Catalysed by aspartate aminotransferase: MSLAZ_0968, MSLAZ_2046; histidinol-phosphate aminotransferase: MSLAZ_3175.

[Tyrosine biosynthesis, chorismate => HPP => tyrosine (module M00025, partly present)]
1. Chorismate <=> Prephenate. Reaction R01715 (MSLAZ_0961), as in step 1 of module M00024.
2. Prephenate <=> 3-(4-Hydroxyphenyl)pyruvate. Prephenate + NAD+ <=> 3-(4-Hydroxyphenyl)pyruvate + CO2 + NADH + H+ (R01728, EC 1.3.1.12). Catalysed by prephenate dehydrogenase: MSLAZ_0040.
3. 3-(4-Hydroxyphenyl)pyruvate <=> L-Tyrosine. L-Tyrosine + 2-Oxoglutarate <=> 3-(4-Hydroxyphenyl)pyruvate + L-Glutamate (R00734, EC 2.6.1.1, 2.6.1.9). Catalysed by aspartate aminotransferase: MSLAZ_0968, MSLAZ_2046; histidinol-phosphate aminotransferase: MSLAZ_3175.

[Further reactions]
L-Arogenate => L-Phenylalanine. L-Arogenate <=> L-Phenylalanine + H2O + CO2 (R00691, EC 4.2.1.51). Catalysed by prephenate dehydratase: MSLAZ_2424.
Indoleglycerol phosphate <=> Indole. Indoleglycerol phosphate <=> Indole + D-Glyceraldehyde 3-phosphate (R02340, EC 4.2.1.20). Catalysed by tryptophan synthase alpha chain: MSLAZ_1785; tryptophan synthase beta chain: MSLAZ_1784; tryptophan synthase beta chain: MSLAZ_2392.
Indole => L-Tryptophan. L-Serine + Indole <=> L-Tryptophan + H2O (R00674, EC 4.2.1.20). Catalysed by tryptophan synthase alpha chain: MSLAZ_1785; tryptophan synthase beta chain: MSLAZ_1784; tryptophan synthase beta chain: MSLAZ_2392.
D-Fructose 1,6-bisphosphate => 6-Deoxy-5-ketofructose 1-phosphate. Methylglyoxal + D-Fructose 1,6-bisphosphate <=> D-Glyceraldehyde 3-phosphate + 6-Deoxy-5-ketofructose 1-phosphate (R10049, EC 2.2.1.11). Catalysed by fructose-bisphosphate aldolase / 6-deoxy-5-ketofructose 1-phosphate synthase: MSLAZ_0625.
6-Deoxy-5-ketofructose 1-phosphate + L-Aspartate 4-semialdehyde => 2-Amino-3,7-dideoxy-D-threo-hept-6-ulosonic acid. L-Aspartate 4-semialdehyde + 6-Deoxy-5-ketofructose 1-phosphate <=> 2-Amino-3,7-dideoxy-D-threo-hept-6-ulosonic acid + Hydroxypyruvaldehyde phosphate (R08568, EC 2.2.1.10). Catalysed by fructose-bisphosphate aldolase / 2-amino-3,7-dideoxy-D-threo-hept-6-ulosonate synthase: MSLAZ_0044, MSLAZ_0176.
2-Amino-3,7-dideoxy-D-threo-hept-6-ulosonic acid => 3-Dehydroquinate. 2-Amino-3,7-dideoxy-D-threo-hept-6-ulosonic acid + H2O + NAD+ <=> 3-Dehydroquinate + Ammonia + NADH + H+ (R08569, EC 1.4.1.24). Catalysed by 3-dehydroquinate synthase II: MSLAZ_0043.
D-Fructose 1-phosphate => 6-Deoxy-5-ketofructose 1-phosphate. Methylglyoxal + D-Fructose 1-phosphate <=> D-Glyceraldehyde + 6-Deoxy-5-ketofructose 1-phosphate (R10050, EC 2.2.1.11). Catalysed by fructose-bisphosphate aldolase / 6-deoxy-5-ketofructose 1-phosphate synthase: MSLAZ_0625.

[Compounds on the reference map, across all species]
Phosphoenolpyruvate; L-Tryptophan; L-Phenylalanine; L-Tyrosine; Anthranilate; 5-Phospho-alpha-D-ribose 1-diphosphate; Phenylpyruvate; 3,4-Dihydroxybenzoate; Chorismate; Prephenate; D-Erythrose 4-phosphate; Quinate; D-Fructose 1,6-bisphosphate; L-Aspartate 4-semialdehyde; Indole; Shikimate; 3-Hydroxybenzoate; L-Arogenate; 3-Dehydroquinate; D-Fructose 1-phosphate; 3-(4-Hydroxyphenyl)pyruvate; 5-O-(1-Carboxyvinyl)-3-phosphoshikimate; 1-(2-Carboxyphenylamino)-1-deoxy-D-ribulose 5-phosphate; 3-Dehydroshikimate; Shikimate 3-phosphate; Indoleglycerol phosphate; N-(5-Phospho-D-ribosyl)anthranilate; 2-Dehydro-3-deoxy-D-arabino-heptonate 7-phosphate; 6-Deoxy-5-ketofructose 1-phosphate; 2-Amino-3,7-dideoxy-D-threo-hept-6-ulosonic acid; L-Homophenylalanine; 2-Oxo-4-phenylbutyric acid; 2-Benzylmalic acid; 3-Benzylmalic acid; (4R,5R)-4,5-Dihydroxycyclohexa-1(6),2-diene-1-carboxylate

[Modules complete in this genome]
Tryptophan biosynthesis, chorismate => tryptophan (M00023)

[Related pathways]
Glycolysis / Gluconeogenesis; Pentose phosphate pathway; Ubiquinone and other terpenoid-quinone biosynthesis; Tyrosine metabolism; Phenylalanine metabolism; Tryptophan metabolism; Carbon fixation by Calvin cycle; Folate biosynthesis
